One subsystem of EMBL GEMs Henriciella marina DSM 19595, a genome-scale metabolic model of Henriciella marina DSM 19595: 3 reactions and 2 genes.
The model file names no subsystems; reactions are grouped by the subsystem or pathway that their identifiers have in BiGG, VMH, KEGG or MetaCyc, so a group may be only a fragment of its pathway.

1. L-2,3,4,5-tetrahydrodipicolinate N2-acetyltransferase, EC 2.3.1.89
   Acetyl-CoA + H2O + 2,3,4,5-Tetrahydrodipicolinate => CoA + N-Acetyl-L-2-amino-6-oxopimelate  (cytosol)
   Genes: WP_026180590.1

2. E N-acetyl-L,L-diaminopimelate aminotransferase, EC 2.6.1.-
   L-Glutamate + N-Acetyl-L-2-amino-6-oxopimelate <=> 2-Oxoglutarate + N6-Acetyl-LL-2,6-diaminoheptanedioate  (cytosol)
   Genes: WP_018147627.1

3. N-acetyl-L,L-diaminopimelate deacetylase, EC 3.5.1.47
   H2O + N6-Acetyl-LL-2,6-diaminoheptanedioate <=> LL-2,6-Diaminoheptanedioate + Acetate  (cytosol)

Genes: WP_018147627.1, WP_026180590.1

Subsystem: Lysine biosynthesis